Dkk2
Organism: Mus musculus (translated from human by orthology)
Identifier: Q9QYZ8
Protein name: Dickkopf-related protein 2

Regulation collected from pathway and interaction resources:
Creb1 (Cyclic AMP-responsive element-binding protein 1) represses transcription of Dkk2 [TFactS; PMID 14973073]
E2f4 (Transcription factor E2F4) regulates transcription of Dkk2 [HTRIdb; PMID 17531812]
Foxp3 (Forkhead box protein P3) regulates transcription of Dkk2 [HTRIdb; PMID 20554955]
Gli1 (Transcription activator GLI1) induces transcription of Dkk2 [ExTRI, NTNU.Curated; PMID 16328026]